Alcoholic liver disease - Perognathus longimembris pacificus (Pacific pocket mouse)
KEGG pathway plop04936
Organism: Perognathus longimembris pacificus (Pacific pocket mouse) (Eukaryotes > Animals > Mammals > Rodents)
Projected from a reference pathway through KEGG orthologs, so not all of it need apply to this organism.
Class: Human Diseases > Endocrine and metabolic disease

Interactions and regulation (reference wiring, genes placed by orthology):
  Key: -> activation, -| inhibition, => induced expression, =| repressed expression, --- binding, -+- dissociation, ..> indirect effect, -/- lost interaction, ... state change.
  C2 -> C3
  C4a -> C3
  C5 -> C5ar1
  C5ar1 -> Nfkb1/Rela (indirect effect)
  Nfkb1/Rela -/- Nfkbia
  Nfkb1/Rela => Tnf; Il1b; Il12a/Il12b; Cxcl8
  Cd14 -> Tlr4
  Tlr4 -> the complex of Myd88/125345116 [MYD88] + Tirap
  Ethanol -> C1qa/C1qb/C1qc
  the complex of Ly96 + Tlr4 -> Ticam1
  Ticam1 -> the complex of Traf3 + Traf6
  Myd88/125345116 [MYD88] -> the complex of Irak1 + Irak4
  the complex of Irak1 + Irak4 -> Traf6
  Traf6 -> the complex of Map3k7 + Tab1 + Tab2
  the complex of Map3k7 + Tab1 + Tab2 -> Chuk/Ikbkb/Ikbkg (phosphorylation)
  Chuk/Ikbkb/Ikbkg phosphorylates Nfkbia
  Traf3 -> the complex of Tbk1 + Ikbke
  the complex of Tbk1 + Ikbke -> Irf3 (phosphorylation)
  Irf3 => 125352688 [IFNA] group (125352688 [IFNA], 125352696 [IFNA], 125352709 [IFNA], 125355685 [IFNA], 125355696 [IFNA], 125355728 [IFNA], 125355740 [IFNA], 125355751 [IFNA]); Ifnb1
  the complex of Il17ra + Il17rc -> Nfkbia (indirect effect)
  Faslg -> Fas
  Fas -> Fadd
  Fadd -> Casp8
  Casp8 -> Casp3
  the complex of Fadd + Tradd -> Casp8
  the complex of Ripk1 + Tradd -> the complex of Map3k7 + Tab3 + Tab2
  the complex of Map3k7 + Tab3 + Tab2 -> Chuk/Ikbkb/Ikbkg (phosphorylation)
  Tra2a/Tra2b/125358795 [TRA2] -> Lpin3/Lpin1/Lpin2
  Lpin3/Lpin1/Lpin2 -> the complex of Ppara + Ppargc1a
  Lpin3/Lpin1/Lpin2 -| Srebf1
  Srebf1 => Acaca; Lpin3/Lpin1/Lpin2
  the complex of Ppara + Ppargc1a => Cpt1a; Acadvl; Acadm; Acox3/Acox1; Fabp1
  Adipoq -> Adipor1/125345765 [ADIPOR]/125358427 [ADIPOR]
  Adipor1/125345765 [ADIPOR]/125358427 [ADIPOR] -> Calcium cation (indirect effect)
  Calcium cation -> Camkk2
  Camkk2 -> Prkaa2 group (Prkaa2, Prkaa1, Prkab1, Prkab2, Prkag2, Prkag3, Prkag1) (phosphorylation)
  Prkaa2 group -> Ppargc1a; Mlycd (phosphorylation)
  Prkaa2 group -| Acacb; Acaca (phosphorylation)
  Prkaa2 group -> NAD+
  Prkaa2 group -| Srebf1 (indirect effect)
  Srebf1 -> Srebf1 (indirect effect)
  NAD+ -> Sirt1
  Ethanol -| Adipor1/125345765 [ADIPOR]/125358427 [ADIPOR]; Prkaa2 group (indirect effect)
  Ethanol -> Nox4
  Nox4 -> Reactive oxygen species
  Reactive oxygen species -| Akt2 group (Akt2, Akt3, Akt1, 125363440 [AKT])
  Reactive oxygen species -> Map3k5; Map2k3/Map2k6; Map3k14
  Map3k5 -> Map2k4/Map2k7
  Map2k4/Map2k7 -> Mapk9/Mapk8/Mapk10 (phosphorylation)
  Akt2 group -> Ctnnb1 (phosphorylation)
  Akt2 group -| Gsk3b (phosphorylation)
  Gsk3b -| Ctnnb1 (phosphorylation)
  Ctnnb1 -> Tcf7 group (Tcf7, Tcf7l1, Tcf7l2, Lef1, 125345434 [TCF7L2], 125345456 [TCF7L2])
  Tcf7 group => Ccnd1
  Map2k3/Map2k6 -> Mapk13 group (Mapk13, Mapk14, Mapk11, Mapk12)
  Map3k14 -> Chuk/Ikbkb/Ikbkg
  Nfkbia -/- Rela/Nfkb1
  Acetaldehyde -| Prkaa2 group (indirect effect)
  Malonyl-CoA -| Cpt1a/Cpt1b/Cpt1c
  Reactive oxygen species -| Prkaa2 group (indirect effect)

Genes:
  Adh5 (125341661): S-(hydroxymethyl)glutathione dehydrogenase / alcohol dehydrogenase [K00121; EC 1.1.1.284, 1.1.1.1]
  Aldh16a1 (125339046): aldehyde dehydrogenase family 16 member A1 [K00128; EC 1.2.1.3]
  Aldh2 (125349114): aldehyde dehydrogenase, mitochondrial [K00128; EC 1.2.1.3]
  Aldh1b1 (125356095): LOW QUALITY PROTEIN: aldehyde dehydrogenase X, mitochondrial [K00128; EC 1.2.1.3]
  Aldh3a2 (125366155): aldehyde dehydrogenase family 3 member A2 isoform X1 [K00128; EC 1.2.1.3]
  Aldh9a1 (125360268): 4-trimethylaminobutyraldehyde dehydrogenase [K00149; EC 1.2.1.47, 1.2.1.3]
  Acox3 (125364772): LOW QUALITY PROTEIN: peroxisomal acyl-coenzyme A oxidase 3 [K00232; EC 1.3.3.6]
  Acox1 (125366035): peroxisomal acyl-coenzyme A oxidase 1 isoform X1 [K00232; EC 1.3.3.6]
  Acadm (125355313): acyl-CoA dehydrogenase [K00249; EC 1.3.8.7]
  C2 (125352766): complement component 2 [K01332; EC 3.4.21.43]
  Mlycd (125358131): malonyl-CoA decarboxylase, mitochondrial [K01578; EC 4.1.1.9]
  Acacb (125349023): acetyl-CoA carboxylase / biotin carboxylase 2 [K01946; EC 6.4.1.2, 6.3.4.14, 2.1.3.15]
  Ctnnb1 (125342497): catenin beta-1 [K02105]
  Casp3 (125339355): caspase-3 isoform X1 [K02187; EC 3.4.22.56]
  Fadd (125361339): FAS-associated death domain protein [K02373]
  Nfkb1 (125341680): nuclear factor NF-kappa-B p105 subunit isoform X1 [K02580]
  Tcf7 (125342174): transcription factor 7 isoform X1 [K02620]
  Ripk1 (125353067): receptor-interacting serine/threonine-protein kinase 1 isoform X1 [K02861; EC 2.7.11.1]
  Gsk3b (125351736): glycogen synthase kinase-3 beta isoform X1 [K03083; EC 2.7.11.26]
  Tnf (125352808): tumor necrosis factor [K03156]
  Tradd (125358313): tumor necrosis factor receptor type 1-associated DEATH domain protein [K03171]
  Traf3 (125363299): TNF receptor-associated factor 3 [K03174]
  Traf6 (125361532): TNF receptor-associated factor 6 [K03175; EC 2.3.2.27]
  C1qa (125354694): complement C1q subcomponent subunit A [K03986]
  C1qb (125354696): complement C1q subcomponent subunit B [K03987]
  C1qc (125354695): complement C1q subcomponent subunit C [K03988]
  C4a (125352746): complement C4-A [K03989]
  C3 (125348555): complement C3 [K03990]
  C5 (125347839): complement component 5 [K03994]
  C5ar1 (125338961): C5a anaphylatoxin chemotactic receptor 1 [K04010]
  Faslg (125360260): tumor necrosis factor ligand superfamily member 6 [K04389]
  Fas (125346313): tumor necrosis factor receptor superfamily member 6 [K04390]
  Cd14 (125340095): monocyte differentiation antigen CD14 [K04391]
  Casp8 (125350403): caspase-8 [K04398; EC 3.4.22.61]
  Tab1 (125358195): TGF-beta-activated kinase 1 and MAP3K7-binding protein 1 [K04403]
  Tab2 (125357392): TGF-beta-activated kinase 1 and MAP3K7-binding protein 2 [K04404]
  Map3k5 (125357320): mitogen-activated protein kinase kinase kinase 5 isoform X1 [K04426; EC 2.7.11.25]
  Map3k7 (125357128): mitogen-activated protein kinase kinase kinase 7 isoform X1 [K04427; EC 2.7.11.25]
  Map2k4 (125366471): dual specificity mitogen-activated protein kinase kinase 4 isoform X1 [K04430; EC 2.7.12.2]
  Map2k7 (125348683): dual specificity mitogen-activated protein kinase kinase 7 isoform X1 [K04431; EC 2.7.12.2]
  Map2k3 (125366093): dual specificity mitogen-activated protein kinase kinase 3 [K04432; EC 2.7.12.2]
  Map2k6 (125365364): dual specificity mitogen-activated protein kinase kinase 6 isoform X1 [K04433; EC 2.7.12.2]
  Mapk9 (125341845): mitogen-activated protein kinase 9 isoform X1 [K04440; EC 2.7.11.24]
  Mapk8 (125346549): mitogen-activated protein kinase 8 isoform X1 [K04440; EC 2.7.11.24]
  Mapk10 (125364712): mitogen-activated protein kinase 10 isoform X1 [K04440; EC 2.7.11.24]
  Mapk13 (125352181): mitogen-activated protein kinase 13 [K04441; EC 2.7.11.24]
  Mapk14 (125352654): mitogen-activated protein kinase 14 isoform X1 [K04441; EC 2.7.11.24]
  Mapk11 (125356681): LOW QUALITY PROTEIN: mitogen-activated protein kinase 11 [K04441; EC 2.7.11.24]
  Mapk12 (125357039): mitogen-activated protein kinase 12 isoform X1 [K04441; EC 2.7.11.24]
  Akt2 (125338979): RAC-beta serine/threonine-protein kinase [K04456; EC 2.7.11.1]
  Akt3 (125359645): RAC-gamma serine/threonine-protein kinase isoform X1 [K04456; EC 2.7.11.1]
  125363440: RAC serine/threonine-protein kinase [K04456; EC 2.7.11.1]
  Akt1 (125363452): RAC-alpha serine/threonine-protein kinase [K04456; EC 2.7.11.1]
  Map3k14 (125365518): mitogen-activated protein kinase kinase kinase 14 [K04466; EC 2.7.11.25]
  Chuk (125346167): inhibitor of nuclear factor kappa-B kinase subunit alpha isoform X1 [K04467; EC 2.7.11.10]
  Tcf7l1 (125356229): transcription factor 7-like 1 [K04490]
  125345434: LOW QUALITY PROTEIN: transcription factor 7-like 2 [K04491]
  125345456: LOW QUALITY PROTEIN: transcription factor 7-like 2 [K04491]
  Tcf7l2 (125346046): transcription factor 7-like 2 isoform X1 [K04491]
  Lef1 (125341448): lymphoid enhancer-binding factor 1 isoform X1 [K04492]
  Ccnd1 (125362637): G1/S-specific cyclin-D1 [K04503]
  Il1b (125356827): interleukin-1 beta [K04519]
  Myd88 (125342411): myeloid differentiation primary response protein MyD88 [K04729]
  125345116: myeloid differentiation primary response protein MyD88 [K04729]
  Irak1 (125343817): interleukin-1 receptor-associated kinase 1 [K04730; EC 2.7.11.1]
  Irak4 (125365792): interleukin-1 receptor-associated kinase 4 [K04733; EC 2.7.11.1]
  Nfkbia (125363243): NF-kappa-B inhibitor alpha [K04734]
  Rela (125361933): transcription factor p65 isoform X1 [K04735]
  Il17ra (125342831): interleukin 17 receptor A [K05164]
  Il17rc (125358783): interleukin 17 receptor C [K05166]
  125352369: lipopolysaccharide-binding protein-like [K05399]
  Lbp (125353471): lipopolysaccharide-binding protein [K05399]
  Ly96 (125360849): lymphocyte antigen 96 [K05400]
  Tirap (125349499): toll-interleukin 1 receptor (TIR) domain-containing adaptor protein [K05403]
  Il12a (125351136): interleukin-12 subunit alpha [K05406]
  Tbk1 (125361735): TANK-binding kinase 1 [K05410; EC 2.7.11.10]
  Irf3 (125338811): interferon regulatory factor 3 [K05411]
  125352688: interferon alpha [K05414]
  125352696: interferon alpha [K05414]
  125352709: interferon alpha [K05414]
  125355685: interferon alpha [K05414]
  125355696: interferon alpha [K05414]
  125355728: interferon alpha [K05414]
  125355740: interferon alpha [K05414]
  125355751: interferon alpha [K05414]
  Ifnb1 (125352673): interferon beta [K05415]
  Il12b (125342078): interleukin-12 subunit beta [K05425]
  Ticam1 (125347643): toll-like receptor adapter molecule 1 [K05842]
  Srebf1 (125365879): sterol regulatory element-binding protein 1 isoform X1 [K07197]
  Prkaa2 (125355214): 5'-AMP-activated protein kinase catalytic subunit alpha-2 [K07198; EC 2.7.11.31]
  Prkaa1 (125367450): 5'-AMP-activated protein kinase catalytic subunit alpha-1 isoform X1 [K07198; EC 2.7.11.31]
  Prkab1 (125349066): 5'-AMP-activated protein kinase, regulatory beta subunit [K07199]
  Prkab2 (125355494): 5'-AMP-activated protein kinase, regulatory beta subunit [K07199]
  Prkag2 (125347335): 5'-AMP-activated protein kinase, regulatory gamma subunit [K07200]
  Prkag3 (125349903): 5'-AMP-activated protein kinase, regulatory gamma subunit [K07200]
  Prkag1 (125365245): 5'-AMP-activated protein kinase, regulatory gamma subunit [K07200]
  Foxo1 (125348328): forkhead box protein O1 [K07201]
  Ppargc1a (125364610): peroxisome proliferator-activated receptor gamma coactivator 1-alpha isoform X1 [K07202]
  Ikbkb (125339226): inhibitor of nuclear factor kappa-B kinase subunit beta [K07209; EC 2.7.11.10]
  Ikbkg (125343265): NF-kappa-B essential modulator isoform X1 [K07210]
  Ikbke (125359552): inhibitor of nuclear factor kappa-B kinase subunit epsilon [K07211; EC 2.7.11.10]
  Ppara (125357207): peroxisome proliferator-activated receptor alpha [K07294]
  Adipoq (125351896): adiponectin [K07296]
  125345765: adiponectin receptor [K07297]
  125358427: adiponectin receptor [K07297]
  Adipor1 (125359467): adiponectin receptor [K07297]
  Camkk2 (125349143): calcium/calmodulin-dependent protein kinase kinase 2 [K07359; EC 2.7.11.17]
  125345916: cytochrome P450 family 2 subfamily E1 [K07415; EC 1.14.14.-]
  Bet1l (125362239): BET1-like protein [K07415; EC 1.14.14.-]
  125364785: cytochrome P450 family 2 subfamily E1 [K07415; EC 1.14.14.-]
  Fabp1 (125356845): fatty acid-binding protein 1, liver [K08750]
  Cpt1a (125361312): carnitine O-palmitoyltransferase 1, liver isoform [K08765; EC 2.3.1.21]
  Foxo3 (125357071): forkhead box protein O3 [K09408]
  Acadvl (125365206): very long chain acyl-CoA dehydrogenase [K09479; EC 1.3.8.9]
  Cxcl8 (125365001): interleukin-8 [K10030]
  Tlr4 (125347394): toll-like receptor 4 [K10160]
  Acaca (125365198): acetyl-CoA carboxylase / biotin carboxylase 1 [K11262; EC 6.4.1.2, 6.3.4.14, 2.1.3.15]
  Sirt1 (125346380): NAD-dependent protein deacetylase sirtuin-1 isoform X1 [K11411; EC 2.3.1.286]
  Tab3 (125343729): TAK1-binding protein 3 [K12793]
  Tra2a (125346817): transformer-2 protein [K12897]
  Tra2b (125351907): transformer-2 protein [K12897]
  125358795: transformer-2 protein [K12897]
  Adh1c (125341551): alcohol dehydrogenase 1/7 [K13951; EC 1.1.1.1]
  Adh7 (125341602): alcohol dehydrogenase 1/7 [K13951; EC 1.1.1.1]
  125344991: alcohol dehydrogenase 1/7 [K13951; EC 1.1.1.1]
  Adh4 (125341660): alcohol dehydrogenase 4 [K13980; EC 1.1.1.1]
  125344990: alcohol dehydrogenase 4 [K13980; EC 1.1.1.1]
  Aldh7a1 (125359006): alpha-aminoadipic semialdehyde dehydrogenase isoform X1 [K14085; EC 1.2.1.31, 1.2.1.8, 1.2.1.3]
  Lpin3 (125353675): phosphatidate phosphatase LPIN [K15728; EC 3.1.3.4]
  Lpin1 (125356727): phosphatidate phosphatase LPIN [K15728; EC 3.1.3.4]
  Lpin2 (125364208): phosphatidate phosphatase LPIN [K15728; EC 3.1.3.4]
  Cpt1b (125356794): carnitine O-palmitoyltransferase 1, muscle isoform [K19523; EC 2.3.1.21]
  Cpt1c (125368540): carnitine O-palmitoyltransferase 1, brain isoform [K19524; EC 2.3.1.21]
  Nox4 (125361565): NADPH oxidase 4 [K21423; EC 1.6.3.-]
